Organism: Brassica oleracea
Source: MapMan bin assignment (PLAZA 5.0)

Genes assigned to this bin (1):
- BolC8t48998H

MapMan bin: RNA processing > pre-mRNA splicing > U12-type-intron-specific minor spliceosome > splicing factor (RGH3)
Identifier: 16.2.4.3
Parent bin: RNA processing > pre-mRNA splicing > U12-type-intron-specific minor spliceosome
